MapMan bin: protein > synthesis > ribosomal protein > prokaryotic > mitochondrion > 30S subunit > S27
Species: Physcomitrium patens
Database: MapMan bin assignment (MapMan 3, cosmoss V1.6)
Identifier: 29.2.1.1.2.1.27
Parent bin: protein > synthesis > ribosomal protein > prokaryotic > mitochondrion > 30S subunit

Genes assigned to this bin (1):
- Pp1s83_73V6.1
